Organism: Tarenaya hassleriana
Source: MapMan bin assignment (PLAZA 5.0)

Genes assigned to this bin (2):
- THA.LOC104809559
- THA.LOC104819139

MapMan bin: Protein homeostasis > ubiquitin-proteasome system > N-degron pathways > Pro/N-degron pathway > GID ubiquitination complex > component GID8
Identifier: 19.2.1.3.1.8
Parent bin: Protein homeostasis > ubiquitin-proteasome system > N-degron pathways > Pro/N-degron pathway > GID ubiquitination complex
